Clusters of the STRING functional association network
Organism: Methanococcus maripaludis S2

Mixed, incl. Multidrug and toxic compound extrusion MepA-like, and Predicted permease: MMP_RS03835, MMP_RS04150, MMP_RS04170, MMP_RS04175, MMP_RS06050
Mixed, incl. FecCD transport family, and Putative heavy-metal chelation: MMP_RS01090, MMP_RS01095, MMP_RS01100, MMP_RS01105, fmdE
Mostly uncharacterized, incl. Peptidase M24, and Cyclophilin-like: MMP_RS03995, MMP_RS04000, MMP_RS04005, MMP_RS04135, MMP_RS04140, MMP_RS04145, MMP_RS04160, MMP_RS04220, MMP_RS04225, MMP_RS04230, MMP_RS04635, MMP_RS04650, MMP_RS04655, MMP_RS05465, dps, ecnA, tsaA, MMP_RS06200, rncS
Mostly uncharacterized, incl. Peptidase M24, and Lysylphosphatidylglycerol synthase TM region: MMP_RS03995, MMP_RS04000, MMP_RS04005, MMP_RS04160, MMP_RS04635, MMP_RS04650, MMP_RS04655, MMP_RS05465, ecnA, tsaA, MMP_RS06200, rncS
Mixed, incl. Lysylphosphatidylglycerol synthase TM region, and GNAT domain: MMP_RS03995, MMP_RS04000, MMP_RS04005, MMP_RS04635, MMP_RS05465, rncS
Mixed, incl. MacB, ATP-binding domain, and FtsX-like permease family: MMP_RS02755, MMP_RS02760, MMP_RS02765, MMP_RS02770, MMP_RS02775
Mixed, incl. Nickel insertion protein, and PurE domain: larC, larB, dtdA, MMP_RS05130, MMP_RS05135, larE
Mixed, incl. Preribosome, and rRNA processing: MMP_RS00110, aIF6, MMP_RS01345, MMP_RS01590, MMP_RS02930, MMP_RS03140, flpA-2, rlmE, MMP_RS04680, MMP_RS05815, MMP_RS06885, rps8e
Mixed, incl. 4Fe4S-binding SPASM domain, and TrkA-C domain: MMP_RS00055, MMP_RS00185, MMP_RS03085, napA, MMP_RS03410, aglU, aglV, MMP_RS05615, MMP_RS05620, MMP_RS06515, MMP_RS08570
Mixed, incl. TrkA-C domain, and F420-0:Gamma-glutamyl ligase: MMP_RS00055, MMP_RS00185, MMP_RS03410, MMP_RS06515, MMP_RS08570
Box C/D RNP complex, and Preribosome, large subunit precursor: MMP_RS00110, MMP_RS01345, MMP_RS03140, flpA-2, MMP_RS05815, MMP_RS06885
Mixed, incl. Ligase activity, forming phosphoric ester bonds, and Ribosomal protein S5 domain 2-type fold: MMP_RS02635, MMP_RS02640, MMP_RS03400, rtcA, MMP_RS04235, MMP_RS05470, MMP_RS05480, MMP_RS05490, MMP_RS05495, thiL, artE, rtcB
Mixed, incl. Ligase activity, forming phosphoric ester bonds, and Calcium: MMP_RS03400, rtcA, MMP_RS04235, thiL, artE, rtcB
Mixed, incl. Serine protease, and 2-thiouracil desulfurase: MMP_RS02635, MMP_RS02640, MMP_RS05470, MMP_RS05480, MMP_RS05490, MMP_RS05495
Mixed, incl. Phosphodiesterase MJ0936/Vps29, and EamA domain: MMP_RS00620, MMP_RS01155, MMP_RS01160, MMP_RS01165, MMP_RS02100
Mixed, incl. Met-10+ like-protein, and Thiamine biosynthesis protein (ThiI): MMP_RS06340, MMP_RS06735, MMP_RS06745, MMP_RS06755, MMP_RS06760
Mostly uncharacterized, incl. PEGA domain, and Magnesium ion transport: MMP_RS00965, MMP_RS02430, MMP_RS02940, MMP_RS02945, MMP_RS02950, MMP_RS02955, MMP_RS03325, MMP_RS03615, MMP_RS03620, MMP_RS03625, MMP_RS03630, MMP_RS03720, corA, MMP_RS08880, MMP_RS03975, MMP_RS04085, MMP_RS04090, dop, MMP_RS05270, MMP_RS06870, MMP_RS08770
Mostly uncharacterized, incl. Magnesium ion transport, and SNARE associated Golgi protein: MMP_RS00965, MMP_RS02430, MMP_RS03325, MMP_RS03720, corA, MMP_RS08880, MMP_RS03975, MMP_RS04085, MMP_RS04090, dop, MMP_RS06870, MMP_RS08770
Mixed, incl. Magnesium ion transport, and SNARE associated Golgi protein: MMP_RS00965, MMP_RS03720, corA, MMP_RS03975, MMP_RS06870
Mixed, incl. PUA-like superfamily, and Protease: MMP_RS02430, MMP_RS08880, MMP_RS04085, MMP_RS04090, dop
Mixed, incl. PEGA domain, and 4Fe-4S binding domain: MMP_RS03615, MMP_RS03620, MMP_RS03625, MMP_RS03630, MMP_RS05270
Mixed, incl. Homologous recombination, and Intracellular protein-containing complex: MMP_RS00430, MMP_RS02445, MMP_RS03880, MMP_RS03930, MMP_RS09040, MMP_RS03940, MMP_RS03945, MMP_RS03950, MMP_RS03955, MMP_RS03960, MMP_RS03965, MMP_RS04365
Mixed, incl. Endonuclease, and Coiled coil: MMP_RS03945, MMP_RS03950, MMP_RS03955, MMP_RS03960, MMP_RS03965
Mixed, incl. Alpha/beta knot methyltransferases, and P-loop containing nucleoside triphosphate hydrolase: MMP_RS01765, MMP_RS01770, MMP_RS01775, MMP_RS01780, MMP_RS01785
Mixed, incl. Carbon-sulfur lyase activity, and Proteasome accessory complex: MMP_RS00140, MMP_RS00145, MMP_RS00150, MMP_RS07550, MMP_RS07570, MMP_RS07575, MMP_RS07580
Mostly uncharacterized, incl. Class III signal peptide, and CBS domain: MMP_RS00035, MMP_RS00040, MMP_RS00280, MMP_RS00310, mmp3, yhbY, MMP_RS00975, MMP_RS00980, MMP_RS00990, nnrE, MMP_RS01380, MMP_RS01440, MMP_RS01445, deoA, MMP_RS01990, MMP_RS02110, MMP_RS02790, MMP_RS02870, MMP_RS02875, amrS, MMP_RS02890, MMP_RS03080, MMP_RS03160, MMP_RS09045, MMP_RS03460, MMP_RS03680, MMP_RS03715, MMP_RS04210, MMP_RS04685, MMP_RS04690, MMP_RS05255, MMP_RS05345, MMP_RS05355, MMP_RS05360, sppA, MMP_RS05535, MMP_RS05540, MMP_RS05790, MMP_RS05800, MMP_RS06130, MMP_RS06295, MMP_RS06435, MMP_RS06440, MMP_RS06595, MMP_RS06600, MMP_RS06635, amrB, MMP_RS07685, ubiX, MMP_RS08070, MMP_RS08075, MMP_RS08565
Mixed, incl. Class III signal peptide, and CBS domain: MMP_RS00035, MMP_RS00040, MMP_RS00280, MMP_RS00310, MMP_RS00975, MMP_RS00980, MMP_RS00990, deoA, MMP_RS01990, MMP_RS02110, MMP_RS02790, MMP_RS02870, MMP_RS02875, amrS, MMP_RS02890, MMP_RS03080, MMP_RS03160, MMP_RS09045, MMP_RS03460, MMP_RS03680, MMP_RS03715, MMP_RS04685, MMP_RS04690, MMP_RS05255, MMP_RS06130, MMP_RS06295, MMP_RS06435, MMP_RS06440, MMP_RS06595, MMP_RS06600, MMP_RS06635, amrB, MMP_RS07685, ubiX, MMP_RS08070, MMP_RS08075, MMP_RS08565
Mixed, incl. Class III signal peptide, and CBS domain: MMP_RS00035, MMP_RS00040, MMP_RS00280, MMP_RS00310, MMP_RS00990, deoA, MMP_RS01990, MMP_RS02110, MMP_RS02790, MMP_RS02870, MMP_RS02875, amrS, MMP_RS02890, MMP_RS03080, MMP_RS03160, MMP_RS09045, MMP_RS03460, MMP_RS03680, MMP_RS03715, MMP_RS04690, MMP_RS05255, MMP_RS06130, MMP_RS06295, MMP_RS06435, MMP_RS06440, MMP_RS06595, MMP_RS06600, amrB, MMP_RS07685, MMP_RS08070, MMP_RS08075
Mixed, incl. CBS domain, and Rotamase: MMP_RS00035, MMP_RS00040, MMP_RS00280, MMP_RS00310, MMP_RS00990, deoA, MMP_RS01990, MMP_RS02110, MMP_RS02870, MMP_RS02875, amrS, MMP_RS02890, MMP_RS03080, MMP_RS05255, MMP_RS06130, MMP_RS06295, MMP_RS06435, MMP_RS06440, amrB, MMP_RS08070, MMP_RS08075
Mixed, incl. CBS domain, and Rotamase: MMP_RS00280, MMP_RS00310, MMP_RS00990, deoA, MMP_RS03080, MMP_RS05255, MMP_RS06130, MMP_RS06295, MMP_RS06435, MMP_RS06440, MMP_RS08070, MMP_RS08075
CBS domain, and Rossmann-like alpha/beta/alpha sandwich fold: MMP_RS00310, MMP_RS00990, MMP_RS03080, MMP_RS05255, MMP_RS06435, MMP_RS06440
Mixed, incl. AAA domain, and DNA-binding: MMP_RS00890, MMP_RS00895, cmk, MMP_RS03505, MMP_RS07215
Organic radical-activating enzymes, and Nucleus: MMP_RS02870, MMP_RS02875, amrS, MMP_RS02890, amrB
Class III signal peptide, and AAA domain: MMP_RS02790, MMP_RS03160, MMP_RS09045, MMP_RS03460, MMP_RS03680, MMP_RS03715, MMP_RS04690, MMP_RS06595, MMP_RS06600, MMP_RS07685
Class III signal peptide: MMP_RS02790, MMP_RS03160, MMP_RS09045, MMP_RS03715, MMP_RS04690
Mixed, incl. Prenyltransferase activity, and Metal dependent phosphohydrolases with conserved HD motif.: MMP_RS00975, MMP_RS00980, MMP_RS04685, MMP_RS06635, ubiX, MMP_RS08565
Mostly uncharacterized, incl. PHP domain, and RNA binding: mmp3, yhbY, nnrE, MMP_RS01380, MMP_RS04210, MMP_RS05345, MMP_RS05355, MMP_RS05360, sppA, MMP_RS05535, MMP_RS05540, MMP_RS05790, MMP_RS05800
Mixed, incl. Armadillo-like helical, and Aldo/keto reductase family: mmp3, MMP_RS04210, MMP_RS05345, MMP_RS05355, MMP_RS05360
DNA alkylation, and CoA-binding: MMP_RS00080, MMP_RS00085, MMP_RS00090, MMP_RS03845, mat
Mostly uncharacterized, incl. Ferritin-like superfamily, and Flavoprotein-like superfamily: MMP_RS00740, MMP_RS00745, MMP_RS01080, MMP_RS01570, MMP_RS01580, MMP_RS01610, MMP_RS01620, MMP_RS02295, MMP_RS02300, MMP_RS02360, MMP_RS03230, MMP_RS03265, MMP_RS03270, MMP_RS03275, MMP_RS03280, MMP_RS03300, MMP_RS03305, rbr, MMP_RS03760, MMP_RS03765, hcp, MMP_RS03775, MMP_RS03780, MMP_RS03785, MMP_RS04435, dmpI, MMP_RS04740, MMP_RS04745, MMP_RS04980, MMP_RS04985, MMP_RS04990, MMP_RS04995, MMP_RS05945, MMP_RS05965, rbo, MMP_RS05975, MMP_RS05980, MMP_RS05985, MMP_RS05990, MMP_RS05995, cutA, MMP_RS06005, MMP_RS06010, MMP_RS06015, afpA, MMP_RS06025, MMP_RS06030, MMP_RS06395, MMP_RS06860, MMP_RS07590, MMP_RS07640, MMP_RS07960, MMP_RS08265, MMP_RS08390, MMP_RS08395, MMP_RS08405, MMP_RS08410
